Hexose metabolism in Lentilactobacillus kosonis

Class: Carbohydrate metabolism. Proteins placed by automatic annotation (unreviewed entries).

Member: maltose epimerase (EC 5.1.3.21). Genes: NBRC111893_1741 (A0A401FMI3)
  alpha-maltose = beta-maltose [RHEA:21228]
